Propanoate degradation in Dyella thiooxydans

Class: Organic acid metabolism. Proteins placed by automatic annotation (unreviewed entries).

Member: aconitate hydratase (EC 4.2.1.3); 2-methylcitrate dehydratase (EC 4.2.1.79). Genes: ATSB10_02300 (A0A160MXI5)
  citrate = D-threo-isocitrate [RHEA:10336]
  (2S,3S)-2-methylcitrate = 2-methyl-cis-aconitate + H2O [RHEA:17725]
Member: aconitate hydratase (EC 4.2.1.3); 2-methylisocitrate dehydratase (EC 4.2.1.99). Genes: ATSB10_06510 (A0A161JCV0)
  citrate = D-threo-isocitrate [RHEA:10336]
  (2S,3R)-3-hydroxybutane-1,2,3-tricarboxylate = 2-methyl-cis-aconitate + H2O [RHEA:17941]
Member: methylisocitrate lyase (EC 4.1.3.30). Genes: prpB (ATSB10_02170, A0A160MWU8)
  (2S,3R)-3-hydroxybutane-1,2,3-tricarboxylate = pyruvate + succinate [RHEA:16809]
